XMP biosynthesis via de novo pathway in Chryseobacterium bernardetii

Class: Purine metabolism. Proteins placed by automatic annotation (unreviewed entries).

Sub-pathway: XMP from IMP
Step 1 of 1: IMP dehydrogenase (EC 1.1.1.205). Genes: guaB (EG339_03660, A0A3G6T329)
  IMP + NAD(+) + H2O = XMP + NADH + H(+) [RHEA:11708]
